XMP biosynthesis via salvage pathway in Streptococcus canis

Class: Purine metabolism. Proteins placed by automatic annotation (unreviewed entries).

Sub-pathway: XMP from xanthine
Step 1 of 1: xanthine phosphoribosyltransferase (EC 2.4.2.22). Genes: xpt (FMV2238Y02_06470, A0A3P5XN87)
  XMP + diphosphate = xanthine + 5-phospho-alpha-D-ribose 1-diphosphate [RHEA:10800]
